Pentose and glucuronate interconversions - Thiohalocapsa sp. PB-PSB1
KEGG pathway thip00040
Organism: Thiohalocapsa sp. PB-PSB1 (Prokaryotes > Bacteria > other Gammaproteobacteria > Thiohalocapsa)
Derived from the reference map by orthology, which does not show that the pathway is active here.
Class: Metabolism > Carbohydrate metabolism

[Reactions]
  UDP-glucose <=> UDP-glucuronate. UDP-glucose + H2O + 2 NAD+ <=> UDP-glucuronate + 2 NADH + 2 H+ (R00286, EC 1.1.1.22). Catalysed by UDPglucose 6-dehydrogenase: N838_21970.
  D-Glucose 1-phosphate => UDP-glucose. UTP + D-Glucose 1-phosphate <=> Diphosphate + UDP-glucose (R00289, EC 2.7.7.9). Catalysed by UTP--glucose-1-phosphate uridylyltransferase: galU (N838_04765).
  D-Ribulose 5-phosphate <=> D-Xylulose 5-phosphate (R01529, EC 5.1.3.1). Catalysed by ribulose-phosphate 3-epimerase: rpe (N838_32875).
  D-Ribulose <=> D-Ribulose 5-phosphate. ATP + D-Ribulose <=> ADP + D-Ribulose 5-phosphate (R01526, EC 2.7.1.47). Catalysed by D-ribulokinase: N838_26300.
